Protein glycosylation in Methanothermobacter thermautotrophicus str. Delta H

Class: Protein modification. Proteins placed by automatic annotation (unreviewed entries).

Other members. Genes: MTH_420 (O26520), MTH_1623 (O27660), MTH_1717 (O27752), MTH_1898 (O27920), MTH_1906 (O27928)
